Type V secretion system in Pseudochrobactrum algeriensis

Genome GCF_018436245.1 (Alphaproteobacteria); 2 of 4 orthologous groups present.

- TamB, Autotransporter translocation and assembly protein TamB (COG2911): KHQ09_RS02465 (WP_238481688.1, 1520 aa)
- Hia, Type Vc autotransporter adhesin, Ata/Hia family (COG5295): KHQ09_RS16275 (WP_238481666.1, 828 aa), KHQ09_RS18070 (WP_213630895.1, 556 aa)
Not found in this genome: FhaC (COG2831), EstA (COG5571)
